Organism: Solanum tuberosum
Source: MapMan bin assignment (Mercator4 v7, UniTato)

Genes assigned to this bin (2):
- Soltu.DM.01G019170
- Soltu.DM.05G023370

MapMan bin: Cytoskeleton organisation > actin and tubulin folding > Prefoldin co-chaperone complex > component *(PFD3)
Identifier: 20.3.2.3
Parent bin: Cytoskeleton organisation > actin and tubulin folding > Prefoldin co-chaperone complex
